One subsystem of 9691 (GEMsforTrophicLevels), a genome-scale metabolic model of Panthera pardus: 62 reactions and 63 genes.

1. 3Alpha, 7Alpha, 12Alpha-Trihydroxy-5Beta-Cholest-24-Enoyl Coenzyme A Hydratase, EC 4.2.1.107
   3alpha,7alpha,12alpha-trihydroxy-5beta-cholest-24-enoyl-CoA + H2O → (24R,25R)3alpha,7alpha,12alpha,24-tetrahydroxy-5beta-cholestanoyl-CoA  (mitochondria)
   Genes: ACAA1 and EHHADH and HSD17B4
   Evidence: PMID 10709654

2. 3-Hydroxyacyl Coenzyme A Dehydrogenase, EC 1.1.1.35, 1.1.1.211
   (24R,25R)3alpha,7alpha,12alpha,24-tetrahydroxy-5beta-cholestanoyl-CoA + NAD+ ⇌ 3alpha,7alpha,12alpha-trihydroxy-5beta-24-oxocholestanoyl-CoA + H+ + NADH  (mitochondria)
   Genes: (HSD17B10 or ENSPPRG00000023635) and HADHA and HADH
   Evidence: PMID 10709654

3. HMR_1920, EC 3.1.6.2
   cholesterol-sulfate + H2O → cholesterol + H+ + sulfate  (cytosol)
   Genes: STS
   Evidence: PMID 1606923, 10049998

4. HMR_1924
   cholesterol + STAR → cholesterol-STAR  (cytosol)
   Genes: STARD10 or STARD6 or STARD7 or STARD8 or STARD4 or STARD13 or STAR or STARD5
   Evidence: PMID 15897605

5. HMR_1932, EC 1.14.15.6
   cholesterol + 2 H+ + O2 + 2 reduced adrenal ferredoxin → 20-hydroxycholesterol + H2O + 2 oxidized adrenal ferredoxin  (cytosol)
   Genes: CYP11A1

6. HMR_1933, EC 1.14.99.9
   20-hydroxycholesterol + H+ + NADPH + O2 → 17alpha,20alpha-dihydroxycholesterol + H2O + NADP+  (cytosol)
   Genes: CYP17A1

7. HMR_1934, EC 1.14.15.6
   17alpha,20alpha-dihydroxycholesterol + 4 H+ + 2 O2 + 4 reduced adrenal ferredoxin → 17alpha-hydroxypregnenolone + 3 H2O + isocaproic-aldehyde + 4 oxidized adrenal ferredoxin  (cytosol)
   Genes: CYP11A1

8. 17Alpha-Hydroxypregnenolone, Hydrogen-Donor:Oxygen Oxidoreductase (21-Hydroxylating), EC 1.14.99.10
   17alpha-hydroxypregnenolone + H+ + NADPH + O2 → 17alpha,21-dihydroxypregnenolone + H2O + NADP+  (cytosol)
   Genes: CYP21A1

9. HMR_1931, EC 1.1.1.21
   H+ + isocaproic-aldehyde + NADPH → 4-methylpentan-1-ol + NADP+  (cytosol)
   Genes: AKR1B1
   Evidence: PMID 8645003

10. HMR_1935, EC 1.14.15.6
   20-hydroxycholesterol + 2 H+ + O2 + 2 reduced adrenal ferredoxin → 20alpha,22beta dihydroxycholesterol + H2O + 2 oxidized adrenal ferredoxin  (cytosol)
   Genes: CYP11A1

11. HMR_1926
   cholesterol-STAR → cholesterol + STAR  (mitochondria)
   Evidence: PMID 16973755

12. HMR 1927, EC 1.14.13.-
   cholesterol + H+ + NADPH + O2 → 22beta-hydroxycholesterol + H2O + NADP+  (mitochondria)
   Genes: CYP4V2 or CYP2E1 or COQ6
   Evidence: PMID 9578606, 3024157

13. 22Beta-Hydroxycholesterol:Oxygen Oxidoreductase (Side-Chain-Cleaving), EC 1.14.15.16
   22beta-hydroxycholesterol + H+ + NADPH + O2 → 20alpha,22beta dihydroxycholesterol + H2O + NADP+  (mitochondria)
   Genes: CYP11A1
   Evidence: PMID 3024157, 9578606

14. 20Alpha, 22Beta-Dihydroxycholesterol, Ferredoxin:Oxygen Oxidoreductase (Side-Chain-Cleaving), EC 1.14.15.16
   20alpha,22beta dihydroxycholesterol + H+ + NADPH + O2 → 2 H2O + isocaproic-aldehyde + NADP+ + pregnenolone  (mitochondria)
   Genes: CYP11A1
   Evidence: PMID 9578606, 3024157

15. HMR_7935, EC 1.14.15.6
   cholesterol + H+ + NADPH + 2 O2 → 2 H2O + isocaproic-aldehyde + NADP+ + pregnenolone  (mitochondria)
   Genes: CYP11A1

16. Formation of 21-hydroxypregnenolone, EC 1.14.99.10
   H+ + NADPH + O2 + pregnenolone → 21-hydroxypregnenolone + H2O + NADP+  (cytosol)
   Genes: CYP21A1

17. HMR_1943, EC 1.14.13.100
   H+ + NADPH + O2 + pregnenolone → 7alpha-hydroxypregnenolone + H2O + NADP+  (cytosol)
   Genes: CYP7B1

18. 21-Deoxycortisol, Hydrogen-Donor:Oxygen Oxidoreductase (21-Hydroxylating), EC 1.14.99.10
   cortisol + H2O + NADP+ → 21-deoxycortisol + H+ + NADPH + O2  (cytosol)
   Genes: CYP21A1

19. Steroid, Hydrogen-Donor:Oxygen Oxidoreductase (17-Alpha-Hydroxylating), EC 1.14.99.9
   21-deoxycortisol + H2O + NADP+ → 11beta-hydroxyprogesterone + H+ + NADPH + O2  (cytosol)
   Genes: CYP17A1

20. 11Beta-Hydroxyprogesterone, Hydrogen-Donor:Oxygen Oxidoreductase (21-Hydroxylating), EC 1.14.99.10
   11beta-hydroxyprogesterone + H+ + NADPH + O2 → corticosterone + H2O + NADP+  (cytosol)
   Genes: CYP21A1

21. Transferred to 1.3.1.30 And 1.3.1.22
   5alpha-pregnane-3,20-dione + NADP+ ⇌ H+ + NADPH + progesterone  (cytosol)
   Genes: SRD5A1 or SRD5A2 or SRD5A3

22. Steroid 21-Monooxygenase, EC 1.14.99.10
   H+ + NADPH + O2 + progesterone → 11-deoxycorticosterone + H2O + NADP+  (cytosol)
   Genes: CYP21A1
   Evidence: PMID 3487786, 3038528

23. HMR_2005, EC 1.14.99.10
   allopregnanolone + H+ + NADH + O2 → 21-hydroxyallopregnanolone + H2O + NAD+  (cytosol)
   Genes: CYP21A1
   Evidence: PMID 12376740

24. HMR_4766, EC 2.4.1.17
   bilirubin + 2 UDP-glucuronate → bilirubin-bisglucuronoside + 2 UDP  (endoplasmic reticulum)
   Genes: ENSPPRG00000001984 or LOC109264873 or ENSPPRG00000004855 or LOC109260106 or LOC109267707 or LOC109267657 or LOC109278177
   Evidence: PMID 10575553, 12920162, 16399341

25. HMR_6793, EC 1.11.1.8
   iodine + tyrosine → 3-iodo-L-tyrosine + H+ + hydroiodic acid  (cytosol)
   Genes: TPO

26. HMR_6794, EC 1.11.1.8
   3-iodo-L-tyrosine + iodine → 3,5-diiodo-L-tyrosine + H+ + hydroiodic acid  (cytosol)
   Genes: TPO

27. HMR_6795, EC 1.11.1.8
   2 3,5-diiodo-L-tyrosine + H2O2 → dehydroalanine + 2 H2O + thyroxine  (cytosol)
   Genes: TPO

28. HMR_6796, EC 1.11.1.8
   3,5-diiodo-L-tyrosine + 3-iodo-L-tyrosine + H2O2 → dehydroalanine + 2 H2O + triiodothyronine  (cytosol)
   Genes: TPO

29. HMR_7932, EC 1.14.99.10
   H+ + NADPH + O2 + progesterone → 11-deoxycorticosterone + H2O + NADP+  (endoplasmic reticulum)
   Genes: CYP21A1

30. HMR_7937, EC 1.14.99.9
   H+ + NADPH + O2 + progesterone → 17alpha-hydroxyprogesterone + H2O + NADP+  (endoplasmic reticulum)
   Genes: CYP17A1

31. HMR_7928, EC 1.14.99.10
   17alpha-hydroxyprogesterone + H+ + NADPH + O2 → 11-deoxycortisol + H2O + NADP+  (endoplasmic reticulum)
   Genes: CYP21A1

32. HMR_7938, EC 1.14.99.9
   17alpha-hydroxyprogesterone + H+ + NADPH + 0.5 O2 → 4-androstene-3,17-dione + acetaldehyde + H2O + NADP+  (endoplasmic reticulum)
   Genes: CYP17A1

33. HMR_7940
   4-androstene-3,17-dione + NADPH + 2 O2 → estrone + formate + 2 H2O + NADP+  (endoplasmic reticulum)
   Genes: CYP2J2 or CYP2D6 or CYP4F140 or CYP19A1 or CYP2S1 or CYP1B1 or CYP2E1 or CYP4X1 or CYP2A13 or CYP1A1 or CYP1A2 or CYP2A25 or CYP2F1 or ENSPPRG00000010396 or CYP3A132 or CYP3A131 or CYP2B6 or CYP2U1 or CYP4B1

34. HMR_7968, EC 1.1.1.62, 1.1.1.64
   estrone + H+ + NADH → estradiol-17beta + NAD+  (endoplasmic reticulum)
   Genes: HSD17B11 or HSD17B7 or HSD17B12 or HSD17B8 or HSD17B2 or ENSPPRG00000012314 or HSD17B6 or HSD17B1

35. HMR_7648, EC 2.4.1.17
   estradiol-17beta + UDP-glucuronate → estradiol-17beta 3-glucuronide + UDP  (endoplasmic reticulum)
   Genes: ENSPPRG00000001984 or LOC109264873 or ENSPPRG00000004855 or LOC109260106 or LOC109267707 or LOC109267657 or LOC109278177

36. ESTRr
   estradiol-17beta + H+ + NADPH + O2 → estriol + H2O + NADP+  (endoplasmic reticulum)

37. 17Beta-Estradiol 17-Dehydrogenase, EC 1.1.1.62, 1.1.1.64
   estrone [endoplasmic reticulum] + H+ [cytosol] + NADPH [endoplasmic reticulum] → estradiol-17beta [endoplasmic reticulum] + NADP+ [endoplasmic reticulum]
   Genes: HSD17B11 or HSD17B7 or HSD17B12 or HSD17B8 or HSD17B2 or ENSPPRG00000012314 or HSD17B6 or HSD17B1
   Evidence: PMID 19027824

38. Testicular 17-Beta-Hydroxysteroid Dehydrogenase, EC 1.1.1.62
   estrone + H+ + NADPH → estradiol-17beta + NADP+  (endoplasmic reticulum)
   Genes: HSD17B7
   Evidence: PMID 12732193

39. HMR_7955, EC 1.1.1.239
   4-androstene-3,17-dione + H+ + NADH → NAD+ + testosterone  (endoplasmic reticulum)
   Genes: HSD17B8 or HSD17B2 or ENSPPRG00000012314 or HSD17B6

40. HMR_7941
   NADPH + 2 O2 + testosterone → estradiol-17beta + formate + 2 H2O + NADP+  (endoplasmic reticulum)
   Genes: CYP2J2 or CYP2D6 or CYP4F140 or CYP19A1 or CYP2S1 or CYP1B1 or CYP2E1 or CYP4X1 or CYP2A13 or CYP1A1 or CYP1A2 or CYP2A25 or CYP2F1 or ENSPPRG00000010396 or CYP3A132 or CYP3A131 or CYP2B6 or CYP2U1 or CYP4B1

41. HMR_7957, EC 1.14.14.1
   H+ + NADPH + O2 + testosterone → 19-hydroxytestosterone + H2O + NADP+  (endoplasmic reticulum)
   Genes: CYP2J2 or CYP2D6 or CYP4F140 or CYP19A1 or CYP2S1 or CYP1B1 or CYP2E1 or CYP4X1 or CYP2A13 or CYP1A1 or CYP1A2 or CYP2A25 or CYP2F1 or ENSPPRG00000010396 or CYP3A132 or CYP3A131 or CYP2B6 or CYP2U1 or CYP4B1

42. HMR_7958, EC 1.14.14.1
   H+ + NADPH + O2 + testosterone → 6beta-hydroxytestosterone + H2O + NADP+  (endoplasmic reticulum)
   Genes: ENSPPRG00000010396 or CYP3A132 or CYP3A131

43. HMR_7942, EC 1.1.1.146
   cortisone + H+ + NADPH ⇌ cortisol + NADP+  (endoplasmic reticulum)
   Genes: HSD11B1

44. HMR_7943, EC 1.1.1.-
   cortisone + H+ + NADH ⇌ cortisol + NAD+  (endoplasmic reticulum)
   Genes: HSD11B2

45. RE2768, EC 2.3.1.65
   cortisol + H+ + NADPH → 11beta-hydroxyandrost-4-ene-3,17-dione + acetaldehyde + H2O + NADP+  (endoplasmic reticulum)
   Genes: CYP17A1
   Evidence: PMID 10049998

46. HMR_7945, EC 3.1.6.2
   estrone 3-sulfate + H2O → estrone + H+ + sulfate  (endoplasmic reticulum)
   Genes: STS

47. Steryl-Sulfatase, EC 3.1.6.2
   H2O + 17alpha-hydroxypregnenolone sulfate ⇌ 17alpha-hydroxypregnenolone + H+ + sulfate  (endoplasmic reticulum)
   Genes: STS
   Evidence: PMID 10049998, 1606923

48. HMR_7936, EC 1.14.99.9
   17alpha-hydroxypregnenolone + H+ + NADPH + 0.5 O2 → acetaldehyde + dehydroepiandrosterone + H2O + NADP+  (endoplasmic reticulum)
   Genes: CYP17A1

49. HMR_7948, EC 3.1.6.2
   H2O + pregnenolone sulfate → H+ + pregnenolone + sulfate  (endoplasmic reticulum)
   Genes: STS

50. HMR_7950, EC 3.1.6.2
   cholesterol-sulfate + H2O → cholesterol + H+ + sulfate  (endoplasmic reticulum)
   Genes: STS

51. HMR_7952, EC 3.1.6.2
   dehydroepiandrosterone sulfate + H2O → dehydroepiandrosterone + H+ + sulfate  (endoplasmic reticulum)
   Genes: STS

52. HMR_7970, EC 1.1.1.270
   androsterone + H+ + NADPH + 1.5 O2 → 16alpha-hydroxydehydroepiandrosterone + 2 H2O + NADP+  (endoplasmic reticulum)
   Genes: HSD17B7

53. RE1096, EC 2.4.1.17
   NADPH + O2 + 17alpha-hydroxyprogesterone → acetate + H2O + NADP+ + 4-androstene-3,17-dione  (mitochondria)
   Genes: CYP17A1
   Evidence: PMID 10049998, 7578007

54. Steryl-Sulfatase, EC 3.1.6.2
   H2O + 17alpha-hydroxypregnenolone sulfate ⇌ H+ + sulfate + 17alpha-hydroxypregnenolone  (Golgi apparatus)
   Genes: STS
   Evidence: PMID 10049998, 1606923

55. Steryl-Sulfatase, EC 3.1.6.2
   H2O + cholesterol-sulfate ⇌ cholesterol + H+ + sulfate  (Golgi apparatus)
   Genes: STS
   Evidence: PMID 10049998, 1606923

56. Steryl-Sulfatase, EC 3.1.6.2
   H2O + pregnenolone sulfate ⇌ H+ + sulfate + pregnenolone  (Golgi apparatus)
   Genes: STS
   Evidence: PMID 10049998, 1606923

57. Steryl-Sulfatase, EC 3.1.6.2
   H2O + 17alpha-hydroxypregnenolone sulfate ⇌ H+ + sulfate + 17alpha-hydroxypregnenolone  (lysosome)
   Genes: STS
   Evidence: PMID 10049998, 1606923

58. Steryl-Sulfatase, EC 3.1.6.2
   H2O + cholesterol-sulfate ⇌ cholesterol + H+ + sulfate  (lysosome)
   Genes: STS
   Evidence: PMID 10049998, 1606923

59. Steryl-Sulfatase, EC 3.1.6.2
   H2O + pregnenolone sulfate ⇌ H+ + sulfate + pregnenolone  (lysosome)
   Genes: STS
   Evidence: PMID 10049998, 1606923

60. RE1134, EC 2.4.1.17
   NADPH + O2 + 17alpha-hydroxypregnenolone → acetate + H2O + NADP+ + dehydroepiandrosterone  (mitochondria)
   Genes: CYP17A1
   Evidence: PMID 10049998, 7578007

61. Hydroxylation of Androst-4-Ene-3, 17-Dione, EC 1.14.14.1
   4-androstene-3,17-dione + H+ + NADPH + O2 → H2O + NADP+ + 19-Hydroxyandrost-4-Ene-3,17-Dione  (cytosol)
   Genes: CYP2D6
   Evidence: PMID 21962087

62. ESTR2r, EC 6.2.1.2
   16alpha-hydroxyestrone + H+ + NADH → estriol + NAD+  (endoplasmic reticulum)

Subsystem: Steroid metabolism